Biosynthesis of type II polyketide products - Gordonia otitidis
KEGG pathway goi01057
Organism: Gordonia otitidis (Prokaryotes > Bacteria > Actinomycetota > Gordonia)
Genes are placed on KEGG's reference pathway by orthology. The organism may not use every step.
Class: Metabolism > Metabolism of terpenoids and polyketides

Reactions:
* Octaketide bicyclic intermediate => (S)-Chiral alcohol. Octaketide bicyclic intermediate + NADPH + H+ <=> (S)-Chiral alcohol + NADP+ (R09306, EC 1.1.1.-). Catalysed by ketoreductase RED1: LK459_21015.
* (S)-Chiral alcohol <=> (S)-Hemiketal (R09307). Catalysed by ketoreductase RED1: LK459_21015.
* (S)-Hemiketal => (S)-DNPA. (S)-Hemiketal <=> (S)-DNPA + H2O (R09308, EC 4.2.1.-). Catalysed by ketoreductase RED1: LK459_21015.
